Amino acid metabolism > biosynthesis > aspartate family > aspartate-derived amino acids > methionine > S-methylmethionine cycle
Brachypodium distachyon, MapMan bin assignment (PLAZA 5.0)

Identifier: 4.1.2.2.6.3
Parent bin: Amino acid metabolism > biosynthesis > aspartate family > aspartate-derived amino acids > methionine
Child terms with annotated genes: Amino acid metabolism > biosynthesis > aspartate family > aspartate-derived amino acids > methionine > S-methylmethionine cycle > homocysteine S-methyltransferase (3); Amino acid metabolism > biosynthesis > aspartate family > aspartate-derived amino acids > methionine > S-methylmethionine cycle > methionine S-methyltransferase (4)

Amino acid metabolism > biosynthesis > aspartate family > aspartate-derived amino acids > methionine > S-methylmethionine cycle > homocysteine S-methyltransferase (3):
LOC100836808, LOC100838685, LOC100841399

Amino acid metabolism > biosynthesis > aspartate family > aspartate-derived amino acids > methionine > S-methylmethionine cycle > methionine S-methyltransferase (4):
- Bradi1g07032
- Bradi1g07038
- Bradi3g60640
- LOC100836641 (methionine S-methyltransferase)
